Organism: Desulfurella amilsii. Proteins placed by automatic annotation (unreviewed entries).

Sub-pathway: spermidine from putrescine
Step 1 of 1: spermidine synthase (EC 2.5.1.16). Genes: speE (DESAMIL20_181, A0A1X4XZZ8)
  S-adenosyl 3-(methylsulfanyl)propylamine + putrescine = S-methyl-5'-thioadenosine + spermidine + H(+) [RHEA:12721]

Pathway: spermidine biosynthesis (amine and polyamine biosynthesis) in Desulfurella amilsii.
